# Protein homeostasis > ubiquitin-proteasome system > N-degron pathways > Arg/N-degron pathway > N-terminal modification

Organism: Spirodela polyrhiza
Source: MapMan bin assignment (MapMan store resource 545)

Protein homeostasis > ubiquitin-proteasome system > N-degron pathways > Arg/N-degron pathway > N-terminal modification > cysteine oxidase (PCO) (4):
spipo21g0019800, spipo8g0034300, spipo2g0005300, spipo0g0128400

Protein homeostasis > ubiquitin-proteasome system > N-degron pathways > Arg/N-degron pathway > N-terminal modification > arginyl-tRNA-protein transferase (ATE) (2):
spipo0g0142100, spipo22g0044400

Protein homeostasis > ubiquitin-proteasome system > N-degron pathways > Arg/N-degron pathway > N-terminal modification > Nt-asparagine amidase (NTAN) (1):
- spipo0g0076500

Identifier: 19.2.1.2.1
Parent bin: Protein homeostasis > ubiquitin-proteasome system > N-degron pathways > Arg/N-degron pathway
Child terms with annotated genes: Protein homeostasis > ubiquitin-proteasome system > N-degron pathways > Arg/N-degron pathway > N-terminal modification > cysteine oxidase (PCO) (4); Protein homeostasis > ubiquitin-proteasome system > N-degron pathways > Arg/N-degron pathway > N-terminal modification > arginyl-tRNA-protein transferase (ATE) (2); Protein homeostasis > ubiquitin-proteasome system > N-degron pathways > Arg/N-degron pathway > N-terminal modification > Nt-asparagine amidase (NTAN) (1)
